Riboflavin biosynthesis in Algoriphagus zhangzhouensis

Class: Cofactor biosynthesis. Proteins placed by automatic annotation (unreviewed entries).

Sub-pathway: 2-hydroxy-3-oxobutyl phosphate from D-ribulose 5-phosphate
Step 1 of 1: 3,4-dihydroxy-2-butanone-4-phosphate synthase (EC 4.1.99.12); GTP cyclohydrolase II (EC 3.5.4.25). Genes: ribBA (SAMN04488108_0025, A0A1M7Z350)
  D-ribulose 5-phosphate = (2S)-2-hydroxy-3-oxobutyl phosphate + formate + H(+) [RHEA:18457]
  GTP + 4 H2O = 2,5-diamino-6-hydroxy-4-(5-phosphoribosylamino)-pyrimidine + formate + 2 phosphate + 3 H(+) [RHEA:23704]

Sub-pathway: 5-amino-6-(D-ribitylamino)uracil from GTP
Step 2 of 4: diaminohydroxyphosphoribosylaminopyrimidine deaminase (EC 3.5.4.26); 5-amino-6-(5-phosphoribosylamino)uracil reductase (EC 1.1.1.193). Genes: SAMN04488108_1823 (A0A1M7ZAY1)
  2,5-diamino-6-hydroxy-4-(5-phosphoribosylamino)-pyrimidine + H2O + H(+) = 5-amino-6-(5-phospho-D-ribosylamino)uracil + NH4(+) [RHEA:21868]
  5-amino-6-(5-phospho-D-ribitylamino)uracil + NADP(+) = 5-amino-6-(5-phospho-D-ribosylamino)uracil + NADPH + H(+) [RHEA:17845]

Sub-pathway: riboflavin from 2-hydroxy-3-oxobutyl phosphate and 5-amino-6-(D-ribitylamino)uracil
Step 1 of 2: 6,7-dimethyl-8-ribityllumazine synthase (EC 2.5.1.78). Genes: ribH (SAMN04488108_1681, A0A1M7ZAS1)
  (2S)-2-hydroxy-3-oxobutyl phosphate + 5-amino-6-(D-ribitylamino)uracil = 6,7-dimethyl-8-(1-D-ribityl)lumazine + phosphate + 2 H2O + H(+) [RHEA:26152]
